One subsystem of Gut microbiome atlas model msp_0678, a genome-scale metabolic model of unclassified Ruminococcaceae (metagenomic species pangenome msp_0678): 4 reactions.
The model file names no subsystems; reactions are grouped by the subsystem or pathway that their identifiers have in BiGG, VMH, KEGG or MetaCyc, so a group may be only a fragment of its pathway.

reaction | equation | compartment | EC | gene rule | PMID
Taurocholate amidohydrolase | H2O + Taurocholate <=> Taurine + Cholate | cytosol | 3.5.1.24 | - | -
chenodeoxycholoyltaurine amidohydrolase | H2O + Taurochenodeoxycholate <=> Taurine + Chenodiol | cytosol | 3.5.1.24, 3.5.1.74 | - | -
Glycochenodeoxycholate amidohydrolase | H2O + Glycochenodeoxycholate <=> Glycine + Chenodiol | cytosol | 3.5.1.24 | - | -
Glycocholate amidohydrolase | H2O + Glycocholate <=> Glycine + Cholate | cytosol | 3.5.1.24 | - | -

Subsystem: Primary bile acid biosynthesis